# Amino acid metabolism > biosynthesis > aspartate family > aspartate-derived amino acids > homoserine kinase

Organism: Pisum sativum
Source: MapMan bin assignment (PLAZA 5.0)

Genes assigned to this bin (2):
- Psat2g000800
- Psat2g000680

Identifier: 4.1.2.2.5
Parent bin: Amino acid metabolism > biosynthesis > aspartate family > aspartate-derived amino acids
